Pentose and glucuronate interconversions - Streptococcus hillyeri
KEGG pathway shil00040
Organism: Streptococcus hillyeri (Prokaryotes > Bacteria > Bacilli > Streptococcus)
The steps and any description are KEGG's general ones. This genome's genes are matched to them by orthology.
Only part of this genome's gene assignments is listed here.
Class: Metabolism > Carbohydrate metabolism

[Reactions]
D-Glucose 1-phosphate => UDP-glucose. UTP + D-Glucose 1-phosphate <=> Diphosphate + UDP-glucose (R00289, EC 2.7.7.9). Catalysed by UTP--glucose-1-phosphate uridylyltransferase: galU (AB6M99_09485).
